Acetoin degradation in Jannaschia pohangensis

Class: Ketone degradation. Proteins placed by automatic annotation (unreviewed entries).

Other members. Genes: SAMN04488095_3170 (A0A1I3SIQ6)
